1-deoxy-D-xylulose 5-phosphate biosynthesis in Echinicola strongylocentroti

Class: Metabolic intermediate biosynthesis. Proteins placed by automatic annotation (unreviewed entries).

Sub-pathway: 1-deoxy-D-xylulose 5-phosphate from D-glyceraldehyde 3-phosphate and pyruvate
Step 1 of 1: 1-deoxy-D-xylulose-5-phosphate synthase (EC 2.2.1.7). Genes: dxs (DN752_11100, A0A2Z4IJB8)
  D-glyceraldehyde 3-phosphate + pyruvate + H(+) = 1-deoxy-D-xylulose 5-phosphate + CO2 [RHEA:12605]
